# Homologous recombination - Methanobrevibacter millerae
KEGG pathway mmil03440
Organism: Methanobrevibacter millerae (Prokaryotes > Archaea > Methanobacteriota > Methanobrevibacter)
Derived from the reference map by orthology, which does not show that the pathway is active here.
Class: Genetic Information Processing > Replication and repair

Genes
  recJ1 (sm9_0096): ssDNA exonuclease RecJ1 [K07462; EC 3.1.-.-]
  recJ2 (sm9_1574): ssDNA exonuclease RecJ2 [K07462; EC 3.1.-.-]
  sm9_0329: exonuclease [K02342; EC 2.7.7.7]
  sm9_2254: replication factor A [K07466]
